Biotin metabolism - Ectopseudomonas composti ODT-54
KEGG pathway ecop00780
Organism: Ectopseudomonas composti ODT-54
Genes are placed on KEGG's reference pathway by orthology. The organism may not use every step.
Only part of this genome's gene assignments is listed here.
Class: Metabolism > Metabolism of cofactors and vitamins

Biotin (vitamin H or vitamin B7) is the essential cofactor of biotin-dependent carboxylases, such as pyruvate carboxylase and acetyl-CoA carboxylase. Mammals cannot synthesize biotin, while in bacteria, fungi, and plants it is synthesized from pimelate thioester through different pathways. In E. coli and many organisms, pimelate thioester is derived from malonyl-ACP. The pathway starts with the methylation to malonyl-ACP methyl ester, followed by the fatty acid chain elongation cycle to form pimeloyl-ACP methyl ester, which is then demethylated to form pimeloyl-ACP. Pimeloyl-ACP is converted to biotin through the final four steps in the biotin bicyclic ring assembly, which are conserved among biotin-producing organisms. In B. subtilis, biotin is derived from pimeloyl-ACP formed by oxidative cleavage of long-chain acyl-ACPs. Some bacteria synthesize biotin from pimeloyl-CoA derived from pimelate. Biotin is covalently attached to biotin-dependent carboxylase by biotin protein ligase, also known as holocarboxylase synthase in mammals, to form an active holocarboxylase. After degradation of the biotinylated carboxylase into biocytin, it is further degraded by biotinidase to release free biotin, which is recycled in holocarboxylase synthesis. Biotin is catabolized by beta-oxidation of the valeric acid side chain or oxidation of sulfur in the heterocyclic ring.

Reactions:
Malonyl-[acp] methyl ester => 3-Ketoglutaryl-[acp] methyl ester. Malonyl-[acp] methyl ester + Malonyl-[acyl-carrier protein] <=> 3-Ketoglutaryl-[acp] methyl ester + CO2 + Acyl-carrier protein (R10115, EC 2.3.1.41). Catalysed by 3-oxoacyl-[acyl-carrier-protein] synthase I: fabB (L0Y47_11595).
Enoylglutaryl-[acp] methyl ester => Glutaryl-[acp] methyl ester. Enoylglutaryl-[acp] methyl ester + NADPH + H+ <=> Glutaryl-[acp] methyl ester + NADP+ (R10118, EC 1.3.1.10). Catalysed by enoyl-[acyl-carrier protein] reductase I: fabI (L0Y47_11175).
Glutaryl-[acp] methyl ester => 3-Ketopimeloyl-[acp] methyl ester. Glutaryl-[acp] methyl ester + Malonyl-[acyl-carrier protein] <=> 3-Ketopimeloyl-[acp] methyl ester + CO2 + Acyl-carrier protein (R10119, EC 2.3.1.41). Catalysed by 3-oxoacyl-[acyl-carrier-protein] synthase I: fabB.
Enoylpimeloyl-[acp] methyl ester => Pimeloyl-[acyl-carrier protein] methyl ester. Enoylpimeloyl-[acp] methyl ester + NADPH + H+ <=> Pimeloyl-[acyl-carrier protein] methyl ester + NADP+ (R10122, EC 1.3.1.10). Catalysed by enoyl-[acyl-carrier protein] reductase I: fabI.

Modules complete in this genome:
Pimeloyl-ACP biosynthesis, BioC-BioH pathway, malonyl-ACP => pimeloyl-ACP (M00572)
